UDP-α-D-galactose biosynthesis

Organism: Brassica oleracea var. capitata
Source: Boleracea_capitataCyc enzyme list, placed on PMN pathways by enzyme name (computationally predicted pathway/genome database)

Identifier: PWY-7344
Synonyms: UDP-D-galactose biosynthesis
Pathway class: UDP-sugar Biosynthesis
Linked pathways: UDP-α-D-glucose -> UDP-α-D-glucose biosynthesis I
Evidence in the reference record: experimental

Summary (from the reference record of this pathway):
UDP-α-D-galactose is the activated form of D-galactopyranose. While it is often produced as an intermediate of galactose catabolism (see D-galactose degradation I (Leloir pathway)), this nucleotide sugar is also involved in the production of many types of polysaccharides, glycans, and glycoconjugates in both prokaryotes and eukaryotes. In prokaryotes, UDP-α-D-galactose is a common precursor for O-antigens and S-layer polysaccharides (see superpathway of UDP-glucose-derived O-antigen building blocks biosynthesis), protein glycosylation (see for example protein O-glycosylation (bacterial)) and cell wall polymers (see mycolyl-arabinogalactan-peptidoglycan complex biosynthesis). A few examples for eukaryotic polysaccharides whose biosynthesis requires UDP-α-D-galactose include xyloglucans (xyloglucan biosynthesis), glycolipids (galactolipid biosynthesis I), glycosaminoglycans (glycosaminoglycan-protein linkage region biosynthesis), glycoalkaloids (α-solanine/α-chaconine biosynthesis), fagopyritols (A series fagopyritols biosynthesis) and saponins (soybean saponin I biosynthesis).

Reaction steps:
1. UDP-α-D-glucose <=> UDP-α-D-galactose (EC 5.1.3.2; UDPGLUCEPIM-RXN)
   enzyme: UDP-glucose 4-epimerase, encoded by Bol029129, Bol006810, Bol007610, Bol018623, Bol042139, Bol009597, Bol008109

Genes (7): Bol029129, Bol006810, Bol007610, Bol018623, Bol042139, Bol009597, Bol008109
